Valine, leucine and isoleucine degradation - Microbulbifer spongiae
KEGG pathway mspn00280
Organism: Microbulbifer spongiae (Prokaryotes > Bacteria > other Gammaproteobacteria > Microbulbifer)
Genes are placed on KEGG's reference pathway by orthology. The organism may not use every step.
Only part of this genome's gene assignments is listed here.
Class: Metabolism > Amino acid metabolism

Leucine degradation, leucine => acetoacetate + acetyl-CoA (module M00036, complete in this genome)
Step 1: L-Leucine <=> 4-Methyl-2-oxopentanoate. L-Leucine + 2-Oxoglutarate <=> 4-Methyl-2-oxopentanoate + L-Glutamate (R01090, EC 2.6.1.42). Catalysed by branched-chain amino acid aminotransferase: M8T91_15560.
Step 2: 4-Methyl-2-oxopentanoate + Enzyme N6-(lipoyl)lysine => [Dihydrolipoyllysine-residue (2-methylpropanoyl)transferase] S-(3-methylbutanoyl)dihydrolipoyllysine. 4-Methyl-2-oxopentanoate + Thiamin diphosphate <=> 3-Methyl-1-hydroxybutyl-ThPP + CO2 (R07601, EC 1.2.4.4). Catalysed by 2-oxoisovalerate dehydrogenase E1 component subunit alpha: pdhA (M8T91_18290). Then: 3-Methyl-1-hydroxybutyl-ThPP + Enzyme N6-(lipoyl)lysine <=> [Dihydrolipoyllysine-residue (2-methylpropanoyl)transferase] S-(3-methylbutanoyl)dihydrolipoyllysine + Thiamin diphosphate (R07602, EC 1.2.4.4). Catalysed by 2-oxoisovalerate dehydrogenase E1 component subunit alpha: pdhA.
Step 3: [Dihydrolipoyllysine-residue (2-methylpropanoyl)transferase] S-(3-methylbutanoyl)dihydrolipoyllysine => 3-Methylbutanoyl-CoA + Enzyme N6-(dihydrolipoyl)lysine. Reaction R04097.
Step 4: Enzyme N6-(dihydrolipoyl)lysine => Enzyme N6-(lipoyl)lysine. Enzyme N6-(dihydrolipoyl)lysine + NAD+ <=> Enzyme N6-(lipoyl)lysine + NADH + H+ (R07618, EC 1.8.1.4). Catalysed by dihydrolipoyl dehydrogenase: lpdA (M8T91_07670).
Step 5: From the product of step 3: 3-Methylbutanoyl-CoA => 3-Methylcrotonyl-CoA. Reaction R04095.
Step 6: 3-Methylcrotonyl-CoA => 3-Methylglutaconyl-CoA. Reaction R04138.
Step 7: 3-Methylglutaconyl-CoA <=> (S)-3-Hydroxy-3-methylglutaryl-CoA. (S)-3-Hydroxy-3-methylglutaryl-CoA <=> 3-Methylglutaconyl-CoA + H2O (R02085, EC 4.2.1.18). Catalysed by methylglutaconyl-CoA hydratase: M8T91_17045.
Step 8: (S)-3-Hydroxy-3-methylglutaryl-CoA => Acetoacetate. Reaction R01360.

Further reactions
* 3-Methyl-2-oxobutanoic acid + Thiamin diphosphate => 2-Methyl-1-hydroxypropyl-ThPP. 3-Methyl-2-oxobutanoic acid + Thiamin diphosphate <=> 2-Methyl-1-hydroxypropyl-ThPP + CO2 (R07599, EC 1.2.4.4). Catalysed by 2-oxoisovalerate dehydrogenase E1 component subunit alpha: pdhA.
* 2-Methyl-1-hydroxypropyl-ThPP + Enzyme N6-(lipoyl)lysine <=> [Dihydrolipoyllysine-residue (2-methylpropanoyl)transferase] S-(2-methylpropanoyl)dihydrolipoyllysine + Thiamin diphosphate (R07600, EC 1.2.4.4). Catalysed by 2-oxoisovalerate dehydrogenase E1 component subunit alpha: pdhA.
* (S)-3-Methyl-2-oxopentanoic acid + Thiamin diphosphate => 2-Methyl-1-hydroxybutyl-ThPP. (S)-3-Methyl-2-oxopentanoic acid + Thiamin diphosphate <=> 2-Methyl-1-hydroxybutyl-ThPP + CO2 (R07603, EC 1.2.4.4). Catalysed by 2-oxoisovalerate dehydrogenase E1 component subunit alpha: pdhA.
* Enzyme N6-(lipoyl)lysine + 2-Methyl-1-hydroxybutyl-ThPP => [Dihydrolipoyllysine-residue (2-methylpropanoyl)transferase] S-(2-methylbutanoyl)dihydrolipoyllysine + Thiamin diphosphate. 2-Methyl-1-hydroxybutyl-ThPP + Enzyme N6-(lipoyl)lysine <=> [Dihydrolipoyllysine-residue (2-methylpropanoyl)transferase] S-(2-methylbutanoyl)dihydrolipoyllysine + Thiamin diphosphate (R07604, EC 1.2.4.4). Catalysed by 2-oxoisovalerate dehydrogenase E1 component subunit alpha: pdhA.
* 2-Methylbut-2-enoyl-CoA => (2S,3S)-3-Hydroxy-2-methylbutanoyl-CoA. (2S,3S)-3-Hydroxy-2-methylbutanoyl-CoA <=> 2-Methylbut-2-enoyl-CoA + H2O (R04204, EC 4.2.1.17). Catalysed by 3-hydroxyacyl-CoA dehydrogenase / enoyl-CoA hydratase / 3-hydroxybutyryl-CoA epimerase / enoyl-CoA isomerase: fadB (M8T91_05300).
* (2S,3S)-3-Hydroxy-2-methylbutanoyl-CoA <=> 2-Methylacetoacetyl-CoA. (2S,3S)-3-Hydroxy-2-methylbutanoyl-CoA + NAD+ <=> 2-Methylacetoacetyl-CoA + NADH + H+ (R04203, EC 1.1.1.35). Catalysed by 3-hydroxyacyl-CoA dehydrogenase / enoyl-CoA hydratase / 3-hydroxybutyryl-CoA epimerase / enoyl-CoA isomerase: fadB.
* 2-Methylacetoacetyl-CoA => Propanoyl-CoA + Acetyl-CoA. Propanoyl-CoA + Acetyl-CoA <=> CoA + 2-Methylacetoacetyl-CoA (R00927, EC 2.3.1.16). Catalysed by acetyl-CoA acyltransferase: M8T91_14110.
* Acetyl-CoA <=> Acetoacetyl-CoA. 2 Acetyl-CoA <=> CoA + Acetoacetyl-CoA (R00238, EC 2.3.1.16). Catalysed by acetyl-CoA acyltransferase: M8T91_14110.
* 2-Methylprop-2-enoyl-CoA => (S)-3-Hydroxyisobutyryl-CoA. 2-Methylprop-2-enoyl-CoA + H2O <=> (S)-3-Hydroxyisobutyryl-CoA (R04224, EC 4.2.1.17). Catalysed by 3-hydroxyacyl-CoA dehydrogenase / enoyl-CoA hydratase / 3-hydroxybutyryl-CoA epimerase / enoyl-CoA isomerase: fadB.
* (S)-3-Hydroxyisobutyrate <=> (S)-Methylmalonate semialdehyde. (S)-3-Hydroxyisobutyrate + NAD+ <=> (S)-Methylmalonate semialdehyde + NADH + H+ (R05066, EC 1.1.1.31). Catalysed by 3-hydroxyisobutyrate dehydrogenase: mmsB (M8T91_01930), mmsB (M8T91_02790).
* 3-Methylcrotonyl-CoA <=> 3-Hydroxyisovaleryl-CoA. 3-Hydroxyisovaleryl-CoA <=> 3-Methylcrotonyl-CoA + H2O (R04137, EC 4.2.1.17). Catalysed by 3-hydroxyacyl-CoA dehydrogenase / enoyl-CoA hydratase / 3-hydroxybutyryl-CoA epimerase / enoyl-CoA isomerase: fadB.
* Acetoacetate => Acetoacetyl-CoA. ATP + Acetoacetate + CoA <=> AMP + Diphosphate + Acetoacetyl-CoA (R01357, EC 6.2.1.16). Catalysed by acetoacetyl-CoA synthetase: M8T91_06195.
* L-Valine <=> 3-Methyl-2-oxobutanoic acid. L-Valine + 2-Oxoglutarate <=> 3-Methyl-2-oxobutanoic acid + L-Glutamate (R01214, EC 2.6.1.42). Catalysed by branched-chain amino acid aminotransferase: M8T91_15560.
* L-Isoleucine <=> (S)-3-Methyl-2-oxopentanoic acid. L-Isoleucine + 2-Oxoglutarate <=> (S)-3-Methyl-2-oxopentanoic acid + L-Glutamate (R02199, EC 2.6.1.42). Catalysed by branched-chain amino acid aminotransferase: M8T91_15560.

Modules complete in this genome
* Leucine degradation, leucine => acetoacetate + acetyl-CoA (M00036)
